One subsystem of Paraburkholderia_fungorum_MAG_04__testmultiplegenomes_RAST_fbamodel_SEED_model (TheMEMOLab/SalmonMicrobialGenomeAtlas_SMGA), a genome-scale metabolic model of Paraburkholderia fungorum: 8 reactions and 16 genes.
The model file names no subsystems; reactions are grouped by the subsystem or pathway that their identifiers have in BiGG, VMH, KEGG or MetaCyc, so a group may be only a fragment of its pathway.

1. (S)-3-Hydroxybutanoyl-CoA:NADP+ oxidoreductase, EC 1.1.1.157
   NADPH + H+ + Acetoacetyl-CoA => NADP + (S)-3-Hydroxybutyryl-CoA  (cytosol_0)
   Genes: Paraburkholderia_fungorum_MAG_04__testmultiplegenomes.RAST.CDS.5461

2. 4 hydroxybenzoate NADPH oxygen oxidoreductase 3 hydroxylating, EC 1.14.13.2, 1.14.13.33
   NADPH + O2 + H+ + 4-Hydroxybenzoate => H2O + NADP + Protocatechuate  (cytosol_0)
   Genes: Paraburkholderia_fungorum_MAG_04__testmultiplegenomes.RAST.CDS.691

3. Protocatechuate:oxygen 3,4-oxidoreductase (decyclizing), EC 1.13.11.3
   O2 + Protocatechuate => 2 H+ + 3-Carboxy-cis,cis-muconate  (cytosol_0)
   Genes: Paraburkholderia_fungorum_MAG_04__testmultiplegenomes.RAST.CDS.9168 or Paraburkholderia_fungorum_MAG_04__testmultiplegenomes.RAST.CDS.9169

4. 2-Carboxy-2,5-dihydro-5-oxofuran-2-acetate lyase (decyclizing), EC 5.5.1.2
   4-Carboxymuconolactone <=> H+ + 3-Carboxy-cis,cis-muconate  (cytosol_0)
   Genes: Paraburkholderia_fungorum_MAG_04__testmultiplegenomes.RAST.CDS.5056

5. Catechol:oxygen 1,2-oxidoreductase(decyclizing), EC 1.13.11.1
   O2 + Catechol => 2 H+ + cis,cis-Muconate  (cytosol_0)
   Genes: Paraburkholderia_fungorum_MAG_04__testmultiplegenomes.RAST.CDS.2408

6. 4-Carboxymuconolactone carboxy-lyase, EC 4.1.1.44
   H+ + 4-Carboxymuconolactone => CO2 + 3-oxoadipate-enol-lactone  (cytosol_0)
   Genes: Paraburkholderia_fungorum_MAG_04__testmultiplegenomes.RAST.CDS.1263 or Paraburkholderia_fungorum_MAG_04__testmultiplegenomes.RAST.CDS.5315 or Paraburkholderia_fungorum_MAG_04__testmultiplegenomes.RAST.CDS.5058 or Paraburkholderia_fungorum_MAG_04__testmultiplegenomes.RAST.CDS.6669

7. 4-Carboxymethylbut-3-en-4-olide enol-lactonohydrolase, EC 3.1.1.24
   H2O + 3-oxoadipate-enol-lactone => H+ + 3-Oxoadipate  (cytosol_0)
   Genes: Paraburkholderia_fungorum_MAG_04__testmultiplegenomes.RAST.CDS.1701 or Paraburkholderia_fungorum_MAG_04__testmultiplegenomes.RAST.CDS.5057

8. Succinyl-CoA:3-oxoadipate CoA-transferase, EC 2.8.3.6
   5 H+ + Succinyl-CoA + 3-Oxoadipate <=> Succinate + 3-Oxoadipyl-CoA  (cytosol_0)
   Genes: Paraburkholderia_fungorum_MAG_04__testmultiplegenomes.RAST.CDS.1623 or Paraburkholderia_fungorum_MAG_04__testmultiplegenomes.RAST.CDS.1622 or Paraburkholderia_fungorum_MAG_04__testmultiplegenomes.RAST.CDS.5054 or Paraburkholderia_fungorum_MAG_04__testmultiplegenomes.RAST.CDS.5055

Subsystem: Benzoate degradation